Clusters of the STRING functional association network
Organism: Streptomyces uncialis

Mixed, incl. Phytase-like domain, and Beta-lactamase enzyme family: OKH93662.1, OKH91118.1, OKH91390.1, OKH91391.1, OKH91119.1
Mixed, incl. TAP-like protein, and Membrane transport protein MMPL domain: OKH96615.1, OKH95603.1, OKH95896.1, OKH95898.1, OKH95902.1, OKH95957.1, OKH96064.1, OKH96207.1, OKH96256.1, OKH96257.1, OKH96373.1, OKH96374.1, OKH96375.1, OKH96376.1, OKH96379.1, OKH96381.1, OKH94496.1, OKH94497.1, OKH94498.1, OKH94499.1, OKH95179.1, OKH94531.1, OKH95204.1, OKH94883.1, OKH95283.1, OKH93881.1, OKH93973.1, OKH93994.1, OKH93995.1, ucmK2, OKH93730.1, OKH93422.1, OKH93497.1, OKH92955.1, OKH92713.1, OKH92097.1, OKH90849.1, OKH90850.1, OKH91317.1, OKH90852.1, OKH91351.1, OKH90753.1, OKH90594.1, OKH90595.1, OKH90596.1, OKH90597.1, OKH90615.1, OKH90716.1, OKH90717.1, OKH90273.1
Mixed, incl. TAP-like protein, and Zinc-binding dehydrogenase: OKH95603.1, OKH95896.1, OKH95898.1, OKH95902.1, OKH96207.1, OKH96256.1, OKH96257.1, OKH96373.1, OKH96374.1, OKH96375.1, OKH96376.1, OKH96379.1, OKH94496.1, OKH94497.1, OKH94498.1, OKH94499.1, OKH95179.1, OKH94531.1, OKH95204.1, OKH95283.1, OKH93881.1, OKH93994.1, OKH93995.1, ucmK2, OKH93730.1, OKH93422.1, OKH93497.1, OKH92713.1, OKH92097.1, OKH90849.1, OKH90850.1, OKH91317.1, OKH90852.1, OKH90753.1, OKH90594.1, OKH90595.1, OKH90596.1, OKH90597.1, OKH90615.1
Mixed, incl. TAP-like protein, and Aldehyde catabolic process: OKH95603.1, OKH95896.1, OKH95898.1, OKH95902.1, OKH96207.1, OKH96256.1, OKH96257.1, OKH96373.1, OKH96374.1, OKH96375.1, OKH96376.1, OKH96379.1, OKH94531.1, OKH95204.1, OKH95283.1, OKH93881.1, OKH93994.1, OKH93995.1, ucmK2, OKH93730.1, OKH93422.1, OKH93497.1, OKH92713.1, OKH92097.1, OKH90849.1, OKH90850.1, OKH91317.1, OKH90852.1, OKH90753.1, OKH90594.1, OKH90595.1, OKH90596.1, OKH90597.1, OKH90615.1
TAP-like protein, and Protein of unknown function DUF4232: OKH95603.1, OKH95896.1, OKH95898.1, OKH95902.1, OKH96207.1, OKH96256.1, OKH96257.1, OKH96373.1, OKH96374.1, OKH96375.1, OKH96376.1, OKH96379.1, OKH94531.1, OKH95283.1, OKH93881.1, OKH93994.1, OKH93995.1, ucmK2, OKH93730.1, OKH93422.1, OKH93497.1, OKH92097.1, OKH90753.1, OKH90615.1
TAP-like protein, and Protein of unknown function DUF4232: OKH95603.1, OKH95902.1, OKH96207.1, OKH96373.1, OKH96374.1, OKH96375.1, OKH96376.1, OKH96379.1, OKH94531.1, OKH95283.1, OKH93881.1, ucmK2, OKH93730.1, OKH93422.1, OKH93497.1, OKH92097.1, OKH90753.1, OKH90615.1
TAP-like protein: OKH95603.1, OKH95902.1, OKH96207.1, OKH94531.1, OKH95283.1, OKH93881.1, ucmK2, OKH93730.1, OKH93422.1, OKH93497.1, OKH90615.1
TAP-like protein: OKH95603.1, OKH95902.1, OKH96207.1, ucmK2, OKH93730.1, OKH93422.1
Peptidase S33 tripeptidyl aminopeptidase-like, C-terminal, and Lysyltransferase activity: OKH96373.1, OKH96374.1, OKH96375.1, OKH96376.1, OKH96379.1
Mixed, incl. FAD-NAD(P)-binding, and Alkaline phosphatase activity: OKH95204.1, OKH92713.1, OKH90849.1, OKH90850.1, OKH91317.1, OKH90852.1, OKH90594.1, OKH90595.1, OKH90596.1, OKH90597.1
Mixed, incl. FAD-NAD(P)-binding, and Alkaline phosphatase activity: OKH92713.1, OKH90849.1, OKH90850.1, OKH91317.1, OKH90852.1
Mixed, incl. Naphthalene degradation, and ATPase-coupled lipid transmembrane transporter activity: OKH95204.1, OKH90594.1, OKH90595.1, OKH90596.1, OKH90597.1
Mixed, incl. Acetyltransferase (GNAT) domain, and Quinone oxidoreductase/zeta-crystallin, conserved site: OKH94496.1, OKH94497.1, OKH94498.1, OKH94499.1, OKH95179.1
Mixed, incl. Membrane transport protein MMPL domain, and Pyridoxamine 5-phosphate oxidase-related: OKH96615.1, OKH95957.1, OKH96064.1, OKH96381.1, OKH94883.1, OKH93973.1, OKH92955.1, OKH91351.1, OKH90716.1, OKH90717.1, OKH90273.1
Membrane transport protein MMPL domain, and Solute carrier family 13: OKH95957.1, OKH96064.1, OKH96381.1, OKH94883.1, OKH91351.1, OKH90273.1
Pyridoxamine 5-phosphate oxidase-related, and Proteasome: OKH96615.1, OKH93973.1, OKH92955.1, OKH90716.1, OKH90717.1
Mostly uncharacterized, incl. Xenobiotic transport, and Cysteine dioxygenase type I: OKH96165.1, OKH96166.1, OKH94645.1, OKH95281.1, OKH94892.1, OKH94911.1, OKH94912.1, OKH93875.1, OKH94119.1, OKH93700.1, OKH93268.1, OKH90779.1, OKH90780.1, OKH90781.1, OKH91145.1, OKH91147.1
Mostly uncharacterized, incl. Cysteine dioxygenase type I, and Ricin-type beta-trefoil lectin domain-like: OKH96165.1, OKH96166.1, OKH94645.1, OKH95281.1, OKH94892.1, OKH94911.1, OKH94912.1, OKH93875.1, OKH94119.1, OKH93700.1, OKH93268.1
Mixed, incl. Cysteine dioxygenase type I, and Thiosulfate sulfurtransferase activity: OKH94645.1, OKH94911.1, OKH94912.1, OKH93875.1, OKH93700.1, OKH93268.1
Mixed, incl. Ricin-type beta-trefoil lectin domain-like, and Methylglyoxal metabolic process: OKH96165.1, OKH96166.1, OKH95281.1, OKH94892.1, OKH94119.1
Mixed, incl. Xenobiotic transport, and Oxidoreductase family, C-terminal alpha/beta domain: OKH90779.1, OKH90780.1, OKH90781.1, OKH91145.1, OKH91147.1
Mixed, incl. Tetrapyrrole biosynthetic process, and Cobalt transport protein: OKH95602.1, OKH96641.1, cobH, OKH96645.1, OKH95612.1, OKH95959.1, OKH95960.1, OKH95961.1, OKH95962.1, OKH96174.1, OKH96462.1, OKH96463.1, OKH96522.1, OKH95223.1, OKH95224.1, OKH94655.1, OKH94656.1, OKH94657.1, OKH94920.1, OKH94927.1, OKH94122.1, hemH, hemE, OKH93420.1, OKH93421.1, OKH92863.1, OKH92864.1, OKH92865.1, cobD, cobQ, OKH92867.1, OKH92868.1, cobB, OKH93179.1, OKH93082.1, OKH93084.1, cobS, OKH92546.1, cobT, OKH92548.1, OKH92010.1, OKH92100.1, OKH92011.1, OKH92012.1, OKH92101.1, OKH92102.1, OKH92014.1, hemL, OKH92103.1, OKH92115.1, OKH92054.1, hemC, OKH90846.1, OKH91314.1, OKH91058.1, OKH91146.1, OKH90551.1, OKH90318.1
Tetrapyrrole biosynthetic process, and Cobalt transport protein: OKH95602.1, OKH96641.1, cobH, OKH96645.1, OKH95612.1, OKH95959.1, OKH95960.1, OKH95961.1, OKH95962.1, OKH96174.1, OKH96522.1, OKH95223.1, OKH95224.1, OKH94655.1, OKH94656.1, OKH94657.1, OKH94920.1, OKH94927.1, hemH, hemE, OKH93420.1, OKH93421.1, cobD, cobQ, OKH92867.1, OKH92868.1, cobB, OKH93179.1, OKH93082.1, OKH93084.1, cobS, OKH92546.1, cobT, OKH92548.1, OKH92010.1, OKH92100.1, OKH92011.1, OKH92012.1, OKH92101.1, OKH92102.1, OKH92014.1, hemL, OKH92103.1, OKH92115.1, OKH92054.1, hemC, OKH90846.1, OKH91314.1, OKH91058.1, OKH91146.1, OKH90551.1
Tetrapyrrole biosynthetic process, and Cytochrome complex assembly: OKH95602.1, OKH96641.1, cobH, OKH96645.1, OKH95612.1, OKH96174.1, OKH96522.1, OKH94920.1, OKH94927.1, hemH, hemE, OKH93420.1, OKH93421.1, cobD, cobQ, OKH92867.1, OKH92868.1, cobB, OKH93179.1, OKH93082.1, OKH93084.1, cobS, OKH92546.1, cobT, OKH92548.1, OKH92010.1, OKH92100.1, OKH92011.1, OKH92012.1, OKH92101.1, OKH92102.1, OKH92014.1, hemL, OKH92103.1, OKH92115.1, OKH92054.1, hemC, OKH91146.1, OKH90551.1
Tetrapyrrole biosynthetic process: OKH95602.1, OKH96641.1, cobH, OKH96645.1, OKH95612.1, OKH96174.1, OKH96522.1, OKH94920.1, OKH94927.1, hemH, hemE, OKH93420.1, OKH93421.1, cobD, cobQ, OKH92867.1, OKH92868.1, cobB, OKH93179.1, OKH93082.1, OKH93084.1, cobS, OKH92546.1, cobT, OKH92548.1, OKH92115.1, OKH92054.1, hemC, OKH91146.1, OKH90551.1
Threonine synthase activity, and L-serine biosynthetic process: OKH95825.1, serC, OKH95943.1, OKH96848.1, OKH96502.1, thrB, OKH92829.1, OKH92949.1, OKH91561.1, OKH91564.1, OKH90749.1
Cobalamin metabolic process, and Porphyrin-containing compound biosynthetic process: OKH95602.1, OKH96641.1, cobH, OKH96645.1, OKH95612.1, OKH94927.1, cobD, cobQ, OKH92867.1, OKH92868.1, cobB, OKH93179.1, OKH93082.1, OKH93084.1, cobS, OKH92546.1, cobT, OKH92548.1, OKH92115.1, OKH92054.1, hemC, OKH91146.1, OKH90551.1
Cobalamin metabolic process: OKH95602.1, OKH96641.1, cobH, OKH96645.1, OKH95612.1, OKH94927.1, cobD, cobQ, OKH92867.1, OKH92868.1, cobB, OKH93179.1, OKH92548.1
Cobalamin transport, and AAA domain: cobD, cobQ, OKH92868.1, cobB, OKH93179.1
Threonine synthase activity, and Threonine biosynthesis: OKH95825.1, OKH96848.1, OKH96502.1, thrB, OKH92949.1, OKH90749.1
Tetrapyrrole methylase, and Cobalamin metabolic process: OKH95602.1, cobH, OKH96645.1, OKH95612.1, OKH94927.1, OKH92548.1
Protoporphyrinogen IX metabolic process, and Uroporphiryn-III C-methyltransferase, conserved site: OKH92546.1, OKH92115.1, OKH92054.1, hemC, OKH91146.1, OKH90551.1
Porphyrin biosynthesis: OKH96174.1, hemH, hemE, OKH93420.1, OKH93421.1
Cytochrome complex assembly, and glutamate-1-semialdehyde 2,1-aminomutase activity: OKH92011.1, OKH92012.1, OKH92101.1, OKH92102.1, OKH92014.1, hemL
Mixed, incl. Cobalt transport protein, and ABC transporter, CbiO/EcfA subunit: OKH95223.1, OKH95224.1, OKH94655.1, OKH94656.1, OKH94657.1, OKH90846.1, OKH91314.1, OKH91058.1
Mixed, incl. Phosphate transporter, and Class II aldolase/adducin N-terminal: OKH94122.1, OKH92863.1, OKH92864.1, OKH92865.1, OKH90318.1
Mixed, incl. Histidine phosphatase superfamily, and Protein of unknown function DUF6507: OKH92585.1, OKH92586.1, OKH92587.1, OKH92588.1, OKH88488.1, OKH88489.1, OKH88490.1, OKH88491.1
Serine biosynthesis, and D-isomer specific 2-hydroxyacid dehydrogenase, NAD-binding domain conserved site: serC, OKH95943.1, OKH92829.1, OKH91561.1, OKH91564.1
DNA catabolic process, and Probable malonic semialdehyde reductase RutE-like: OKH96290.1, xseB, xseA, OKH96796.1, OKH94117.1, ucmI
Mixed, incl. Domain of unknown function (DUF4240), and Sterol catabolic process: OKH93091.1, OKH93230.1, OKH93092.1, OKH93231.1, OKH93093.1, OKH93094.1
